# Nutrient uptake > nitrogen assimilation > ammonium assimilation > glutamate synthase activities

Organism: Solanum lycopersicum
Source: MapMan bin assignment (PLAZA 5.0)

Nutrient uptake > nitrogen assimilation > ammonium assimilation > glutamate synthase activities > Fd-dependent glutamate synthase (Fd-GOGAT) (1):
- LOC101246028 (ferredoxin-dependent glutamate synthase, chloroplastic)

Nutrient uptake > nitrogen assimilation > ammonium assimilation > glutamate synthase activities > NADH-dependent glutamate synthase (NADH-GOGAT) (1):
LOC101254281

Identifier: 25.1.4.2
Parent bin: Nutrient uptake > nitrogen assimilation > ammonium assimilation
Child terms with annotated genes: Nutrient uptake > nitrogen assimilation > ammonium assimilation > glutamate synthase activities > Fd-dependent glutamate synthase (Fd-GOGAT) (1); Nutrient uptake > nitrogen assimilation > ammonium assimilation > glutamate synthase activities > NADH-dependent glutamate synthase (NADH-GOGAT) (1)
